Organism: Gossypium raimondii. PlantSEED functional roles with their genes and reactions; genes were assigned by protein similarity to curated Arabidopsis enzymes.

5-methyltetrahydropteroyltriglutamate--homocysteine methyltransferase (EC 2.1.1.14)
  genes: Gorai.004G251500.1, Gorai.013G195000.1, Gorai.007G257500.1, Gorai.007G346100.1, Gorai.001G128200.1, Gorai.013G114400.1
  Homocysteine + 5-Methyltetrahydropteroyltri-L-glutamate => L-Methionine + tetrahydropteroyl tri-L-glutamate
  Homocysteine + 5-Methyltetrahydrofolate => L-Methionine + Tetrahydrofolate
Dihydrofolate reductase (EC 1.5.1.3)
  genes: Gorai.005G245400.1, Gorai.013G236900.1, Gorai.002G005200.1
  NADP + Tetrahydrofolate <=> NADPH + H+ + Dihydrofolate
5,10-methylenetetrahydrofolate reductase (EC 1.5.1.20)
  genes: Gorai.011G153400.1, Gorai.006G223600.1
  NAD + 5-Methyltetrahydrofolate <=> NADH + H+ + 5-10-Methylenetetrahydrofolate
Serine hydroxymethyltransferase (EC 2.1.2.1)
  genes: Gorai.007G230800.1, Gorai.005G242100.1, Gorai.009G241600.1, Gorai.005G092100.1, Gorai.012G151600.1, Gorai.005G097200.1, Gorai.011G153900.1, Gorai.006G223800.1, Gorai.009G046400.1, Gorai.010G102600.1
  H2O + Glycine + 5-10-Methylenetetrahydrofolate <=> L-Serine + Tetrahydrofolate
Formate--tetrahydrofolate ligase (EC 6.3.4.3)
  genes: Gorai.012G017900.1
  ATP + Formate + Tetrahydrofolate <=> ADP + Phosphate + 10-Formyltetrahydrofolate
  ADP + Phosphate + FORMYL-THF-GLU-N <=> ATP + Formate + THF-GLU-N
Methenyltetrahydrofolate cyclohydrolase (EC 3.5.4.9)
  genes: Gorai.001G134500.1, Gorai.008G010500.1, Gorai.011G229100.1, Gorai.011G229400.1
  H2O + 5-10-Methenyltetrahydrofolate <=> H+ + 10-Formyltetrahydrofolate
  H2O + CPD-5727 <=> FORMYL-THF-GLU-N
Methylenetetrahydrofolate dehydrogenase (NADP+) (EC 1.5.1.5)
  genes: Gorai.001G134500.1, Gorai.008G010500.1, Gorai.011G229100.1, Gorai.011G229400.1
  NADP + 5-10-Methylenetetrahydrofolate <=> NADPH + 5-10-Methenyltetrahydrofolate
5,10-methenyltetrahydrofolate to 5-formyltetrahydrofolate hydrolase
  genes: Gorai.007G230800.1, Gorai.005G242100.1, Gorai.009G241600.1, Gorai.005G092100.1, Gorai.012G151600.1, Gorai.005G097200.1, Gorai.011G153900.1, Gorai.006G223800.1, Gorai.009G046400.1, Gorai.010G102600.1
  H2O + 5-10-Methenyltetrahydrofolate <=> H+ + 5-Formyltetrahydrofolate
5-formyltetrahydrofolate cyclo-ligase (EC 6.3.3.2)
  genes: Gorai.008G053300.1, Gorai.011G210300.1
  ATP + 5-Formyltetrahydrofolate => ADP + Phosphate + 5-10-Methenyltetrahydrofolate
Aminomethyltransferase (glycine cleavage system T protein) (EC 2.1.2.10)
  genes: Gorai.010G181500.1, Gorai.009G179900.1
  NAD + Glycine + Tetrahydrofolate <=> NADH + CO2 + NH3 + 5-10-Methylenetetrahydrofolate
Dihydrolipoamide dehydrogenase of glycine cleavage system, L protein (EC 1.8.1.4)
  genes: Gorai.005G069400.1
  NAD + Glycine + Tetrahydrofolate <=> NADH + CO2 + NH3 + 5-10-Methylenetetrahydrofolate
Glycine cleavage system H protein
  genes: Gorai.007G031100.1, Gorai.003G180400.1, Gorai.008G048100.1
  NAD + Glycine + Tetrahydrofolate <=> NADH + CO2 + NH3 + 5-10-Methylenetetrahydrofolate
Glycine dehydrogenase [decarboxylating] (glycine cleavage system P protein) (EC 1.4.4.2)
  genes: Gorai.009G045100.1, Gorai.010G101200.1
  NAD + Glycine + Tetrahydrofolate <=> NADH + CO2 + NH3 + 5-10-Methylenetetrahydrofolate
Thymidylate synthase (EC 2.1.1.45)
  genes: Gorai.005G245400.1, Gorai.013G236900.1, Gorai.002G005200.1
  5-10-Methylenetetrahydrofolate + dUMP => dTMP + Dihydrofolate

PlantSEED subsystem: Folate-mediated one-carbon metabolism.
Class: Cofactors
MetaCyc pathways covered: folate transformations II